Organism: Oropetium thomaeum
Source: MapMan bin assignment (PLAZA 5.0)

Protein (1):
Ot_Chr4_g00855

Tethering protein (2):
Ot_Chr1_g11119, Ot_Chr2_g06531

MapMan bin: Lipid metabolism > lipid trafficking > endoplasmic reticulum-plasma membrane lipid transfer
Identifier: 5.8.1
Parent bin: Lipid metabolism > lipid trafficking
Child terms with annotated genes: Lipid metabolism > lipid trafficking > endoplasmic reticulum-plasma membrane lipid transfer > lipid transfer protein (ORP3a) (1); Lipid metabolism > lipid trafficking > endoplasmic reticulum-plasma membrane lipid transfer > endoplasmic reticulum-plasma membrane tethering protein (SYTa/b/c) (2)
